A KEGG organism pathway
Organism: Granulosicoccus antarcticus (Prokaryotes > Bacteria > other Gammaproteobacteria > Granulosicoccus)
Derived from the reference map by orthology, which does not show that the pathway is active here.

Reaction sequence 1
Step 1: D-Galactose <=> alpha-D-Galactose (R10619, EC 5.1.3.3). Catalysed by aldose 1-epimerase: galM (IMCC3135_11665).
Step 2: alpha-D-Galactose => alpha-D-Galactose 1-phosphate. ATP + alpha-D-Galactose <=> ADP + alpha-D-Galactose 1-phosphate (R01092, EC 2.7.1.6). Catalysed by galactokinase: galK_1 (IMCC3135_05875), galK_2 (IMCC3135_27805).
Step 3: alpha-D-Galactose 1-phosphate + UDP-glucose <=> UDP-alpha-D-galactose + D-Glucose 1-phosphate. UDP-glucose + alpha-D-Galactose 1-phosphate <=> D-Glucose 1-phosphate + UDP-alpha-D-galactose (R00955, EC 2.7.7.12). Catalysed by UDPglucose--hexose-1-phosphate uridylyltransferase: galT (IMCC3135_27810).
Step 4: UDP-alpha-D-galactose <=> UDP-glucose. UDP-glucose <=> UDP-alpha-D-galactose (R00291, EC 5.1.3.2). Catalysed by UDP-glucose 4-epimerase: galE_1 (IMCC3135_02225), galE_2 (IMCC3135_12255), galE_3 (IMCC3135_31835).

Reaction sequence 2 (genes listed for only part of it)
Step 1: D-Galactonate => 2-Dehydro-3-deoxy-D-galactonate. D-Galactonate <=> 2-Dehydro-3-deoxy-D-galactonate + H2O (R03033, EC 4.2.1.6). Catalysed by galactonate dehydratase: dgoD_2 (IMCC3135_18065), dgoD_3 (IMCC3135_18545), dgoD_4 (IMCC3135_19935).
Step 2: 2-Dehydro-3-deoxy-D-galactonate => 2-Dehydro-3-deoxy-6-phospho-D-galactonate. ATP + 2-Dehydro-3-deoxy-D-galactonate <=> ADP + 2-Dehydro-3-deoxy-6-phospho-D-galactonate (R03387, EC 2.7.1.58). Catalysed by 2-dehydro-3-deoxygalactonokinase: dgoK1_1 (IMCC3135_21225), dgoK1_2 (IMCC3135_28775).
Step 3: 2-Dehydro-3-deoxy-6-phospho-D-galactonate => D-Glyceraldehyde 3-phosphate. 2-Dehydro-3-deoxy-6-phospho-D-galactonate <=> Pyruvate + D-Glyceraldehyde 3-phosphate (R01064, EC 4.1.2.21). Catalysed by 2-dehydro-3-deoxyphosphogalactonate aldolase: dgoA_1 (IMCC3135_21230), dgoA_2 (IMCC3135_28770).
Step 4: D-Glyceraldehyde 3-phosphate => 3-Phospho-D-glyceroyl phosphate. Reaction R01061 or R01063. No gene is listed for this step.
Step 5: 3-Phospho-D-glyceroyl phosphate => 3-Phospho-D-glycerate. ATP + 3-Phospho-D-glycerate <=> ADP + 3-Phospho-D-glyceroyl phosphate (R01512, EC 2.7.2.3). Catalysed by phosphoglycerate kinase: pgk (IMCC3135_07475).

Further reactions
- D-Tagatose <=> D-Tagatose 6-phosphate. ATP + D-Tagatose <=> ADP + D-Tagatose 6-phosphate (R02927, EC 2.7.1.101). Catalysed by tagatose kinase: kdgK_5 (IMCC3135_33860).
- D-Tagatose 6-phosphate <=> D-Fructose 6-phosphate (R11623, EC 5.1.3.40). Catalysed by D-tagatose 6-phosphate 4-epimerase: gatZ (IMCC3135_18215).
- alpha-D-Glucose <=> alpha-D-Glucose 6-phosphate. ATP + alpha-D-Glucose <=> ADP + alpha-D-Glucose 6-phosphate (R01786, EC 2.7.1.2). Catalysed by glucokinase: glk (IMCC3135_11925).
- Galactan => D-Galactose. Galactan + H2O <=> D-Galactose + Galactan (R01105, EC 3.2.1.23). Catalysed by beta-galactosidase: IMCC3135_27815.
- alpha-D-Galactosyl-(1->3)-1D-myo-inositol <=> D-Galactose + myo-Inositol. alpha-D-Galactosyl-(1->3)-1D-myo-inositol + H2O <=> myo-Inositol + D-Galactose (R01194, EC 3.2.1.22). Catalysed by alpha-galactosidase: rafA (IMCC3135_27800).
- Raffinose => Sucrose. Raffinose + H2O <=> D-Galactose + Sucrose (R01103, EC 3.2.1.22). Catalysed by alpha-galactosidase: rafA.
- Sucrose => D-Glucose + D-Fructose. Sucrose + H2O <=> D-Fructose + D-Glucose (R00801, EC 3.2.1.20). Catalysed by alpha-glucosidase: malL (IMCC3135_05040).
- Melibiose => D-Galactose + D-Glucose. Melibiose + H2O <=> D-Galactose + D-Glucose (R01101, EC 3.2.1.22). Catalysed by alpha-galactosidase: rafA.
- Stachyose => D-Galactose + Raffinose. Stachyose + H2O <=> Raffinose + D-Galactose (R03634, EC 3.2.1.22). Catalysed by alpha-galactosidase: rafA.
- D-Gal alpha 1->6D-Gal alpha 1->6D-Glucose => Melibiose + D-Galactose. D-Gal alpha 1->6D-Gal alpha 1->6D-Glucose + H2O <=> D-Galactose + Melibiose (R05549, EC 3.2.1.22). Catalysed by alpha-galactosidase: rafA.
- D-Glucose 1-phosphate <=> UDP-glucose. UTP + D-Glucose 1-phosphate <=> Diphosphate + UDP-glucose (R00289, EC 2.7.7.9). Catalysed by UTP--glucose-1-phosphate uridylyltransferase: gtaB_2 (IMCC3135_24990).
- D-Glucose 1-phosphate <=> alpha-D-Glucose 6-phosphate (R00959, EC 5.4.2.2). Catalysed by phosphoglucomutase: pgm (IMCC3135_11175); phosphomannomutase / phosphoglucomutase: algC (IMCC3135_32945).
- 3-beta-D-Galactosyl-sn-glycerol <=> Glycerol + D-Galactose. 3-beta-D-Galactosyl-sn-glycerol + H2O <=> D-Galactose + Glycerol (R01104, EC 3.2.1.22). Catalysed by alpha-galactosidase: rafA.
- Epimelibiose <=> D-Mannose + D-Galactose. Epimelibiose + H2O <=> D-Mannose + D-Galactose (R01329, EC 3.2.1.22). Catalysed by alpha-galactosidase: rafA.
- Melibiitol <=> D-Sorbitol + D-Galactose. Melibiitol + H2O <=> D-Sorbitol + D-Galactose (R02926, EC 3.2.1.22). Catalysed by alpha-galactosidase: rafA.
- Links 3,6-Anhydrogalactose and 3,6-Anhydro-D-galactonate. 3,6-Anhydrogalactose + NAD+ + H2O <=> 3,6-Anhydro-D-galactonate + NADH + H+ (R13756, EC 1.2.1.-). Catalysed by 3,6-anhydro-D-galactose dehydrogenase: davD_2 (IMCC3135_28785).
- Links 3,6-Anhydrogalactose and 3,6-Anhydro-D-galactonate. 3,6-Anhydrogalactose + NADP+ + H2O <=> 3,6-Anhydro-D-galactonate + NADPH + H+ (R13757, EC 1.2.1.-). Catalysed by 3,6-anhydro-D-galactose dehydrogenase: davD_2.

This pathway is Galactose metabolism - Granulosicoccus antarcticus.
KEGG pathway gai00052
Class: Metabolism > Carbohydrate metabolism

Modules complete in this genome
- Galactonate degradation, De Ley-Doudoroff pathway, galactonate => glycerate-3P (M00552)
- Galactose degradation, Leloir pathway, galactose => alpha-D-glucose-1P (M00632)
- UDP-Gal biosynthesis, Gal => UDP-Gal (M00554)
